Beta-ketoadipate pathway in Rhodococcus erythropolis PR4

Class: Aromatic compound metabolism. Proteins placed by automatic annotation (unreviewed entries).

Sub-pathway: 5-oxo-4,5-dihydro-2-furylacetate from catechol
Step 3 of 3: muconolactone Delta-isomerase (EC 5.3.3.4). Genes: catC (RER_54210, C0ZSD7)
  (S)-muconolactone = (4,5-dihydro-5-oxofuran-2-yl)-acetate [RHEA:12348]
